Organism: Nocardia wallacei. Proteins placed by automatic annotation (unreviewed entries).

Other members. Genes: lspA (NWFMUON74_47890, A0A7G1KP85)

Pathway: lipoprotein biosynthesis (signal peptide cleavage) (protein modification) in Nocardia wallacei.
